# Aminobenzoate degradation - Alicyclobacillus cycloheptanicus
KEGG pathway acyc00627
Organism: Alicyclobacillus cycloheptanicus (Prokaryotes > Bacteria > Bacilli > Alicyclobacillus)
Derived from the reference map by orthology, which does not show that the pathway is active here.
Class: Metabolism > Xenobiotics biodegradation and metabolism

[Reactions]
- Phenol => 4-Hydroxybenzoate. 4-Hydroxybenzoate <=> Phenol + CO2 (R01238, EC 4.1.1.61). Catalysed by flavin prenyltransferase: JI721_10560.
- Benzamide => Benzoate. Benzamide + H2O <=> Benzoate + Ammonia (R05590, EC 3.5.1.4). Catalysed by amidase: JI721_08190.
